Protein lipoylation via endogenous pathway in Stieleria neptunia

Class: Protein modification. Proteins placed by automatic annotation (unreviewed entries).

Sub-pathway: protein N(6)-(lipoyl)lysine from octanoyl-[acyl-carrier-protein]
Step 2 of 2: lipoyl synthase (EC 2.8.1.8). Genes: lipA (Enr13x_78230, A0A518I483)
  [[Fe-S] cluster scaffold protein carrying a second [4Fe-4S](2+) cluster] + N(6)-octanoyl-L-lysyl-[protein] + 2 oxidized [2Fe-2S]-[ferredoxin] + 2 S-adenosyl-L-methionine + 4 H(+) = [[Fe-S] cluster scaffold protein] + N(6)-[(R)-dihydrolipoyl]-L-lysyl-[protein] + 4 Fe(3+) + 2 hydrogen sulfide + 2 5'-deoxyadenosine + 2 L-methionine + 2 reduced [2Fe-2S]-[ferredoxin] [RHEA:16585]
